D-ribose degradation in Terrapene triunguis

Class: Carbohydrate metabolism. Proteins placed by automatic annotation (unreviewed entries).

Sub-pathway: D-ribose 5-phosphate from beta-D-ribopyranose
Step 2 of 2: ribokinase (EC 2.7.1.15). Genes: RBKS (A0A674IS95)
  D-ribose + ATP = D-ribose 5-phosphate + ADP + H(+) [RHEA:13697]
